Organism: Lactuca sativa
Source: MapMan bin assignment (PLAZA 5.0)

Genes assigned to this bin (2):
- Lsat_1_v5_gn_1_40281
- Lsat_1_v5_gn_6_69280

MapMan bin: Cellular respiration > tricarboxylic acid cycle > 2-oxoglutarate dehydrogenase complex > dihydrolipoamide dehydrogenase component E3
Identifier: 2.3.4.3
Parent bin: Cellular respiration > tricarboxylic acid cycle > 2-oxoglutarate dehydrogenase complex
